Tyrosine, Tryptophan, and Phenylalanine Metabolism in Bacillus mesonae FJAT 13985
Subsystem of EMBL GEMs Bacillus mesonae FJAT 13985, a genome-scale metabolic model of Bacillus mesonae FJAT 13985. It holds 20 reactions and 27 genes.
The model file names no subsystems; reactions are grouped by the subsystem or pathway that their identifiers have in BiGG, VMH, KEGG or MetaCyc, so a group may be only a fragment of its pathway.

1. 3-deoxy-D-arabino-heptulosonate 7-phosphate synthetase (DDPA), EC 2.5.1.54
   D-Erythrose 4-phosphate + H2O + Phosphoenolpyruvate → 2-Dehydro-3-deoxy-D-arabino-heptonate 7-phosphate + Phosphate  (cytosol)
   Genes: WP_066386103.1

2. 3-dehydroquinate synthase (DHQS), EC 4.2.3.4
   2-Dehydro-3-deoxy-D-arabino-heptonate 7-phosphate → 3-Dehydroquinate + Phosphate  (cytosol)
   Genes: WP_066385030.1

3. 3-dehydroquinate dehydratase, irreversible (DHQTi), EC 4.2.1.10
   3-Dehydroquinate → 3-Dehydroshikimate + H2O  (cytosol)
   Genes: WP_066393944.1

4. Shikimate dehydrogenase (SHK3Dr), EC 1.1.1.282
   3-Dehydroshikimate + H+ + NADPH ⇌ NADP+ + Shikimate  (cytosol)
   Genes: WP_066385673.1

5. Shikimate kinase (SHKK), EC 2.7.1.71
   ATP + Shikimate → ADP + H+ + Shikimate 5-phosphate  (cytosol)
   Genes: WP_066401051.1

6. 3-phosphoshikimate 1-carboxyvinyltransferase (PSCVT), EC 2.5.1.19
   Phosphoenolpyruvate + Shikimate 5-phosphate ⇌ 5-O-(1-Carboxyvinyl)-3-phosphoshikimate + Phosphate  (cytosol)
   Genes: WP_066385014.1 or WP_084798001.1

7. Chorismate synthase (CHORS), EC 4.2.3.5
   5-O-(1-Carboxyvinyl)-3-phosphoshikimate → Chorismate + Phosphate  (cytosol)
   Genes: WP_066385040.1

8. Anthranilate synthase (ANS), EC 4.1.3.27
   Chorismate + L-Glutamine → Anthranilate + L-Glutamate + H+ + Pyruvate  (cytosol)
   Genes: WP_066384489.1 or (WP_066384492.1 and WP_066384502.1)

9. Anthranilate phosphoribosyltransferase (ANPRT), EC 2.4.2.18
   Anthranilate + 5-Phospho-alpha-D-ribose 1-diphosphate → Diphosphate + N-(5-Phospho-D-ribosyl)anthranilate  (cytosol)
   Genes: WP_066384489.1

10. Phosphoribosylanthranilate isomerase (irreversible) (PRAIi), EC 5.3.1.24
   N-(5-Phospho-D-ribosyl)anthranilate → 1-(2-Carboxyphenylamino)-1-deoxy-D-ribulose 5-phosphate  (cytosol)
   Genes: WP_066384484.1

11. Indole-3-glycerol-phosphate synthase (IGPS), EC 4.1.1.48
   1-(2-Carboxyphenylamino)-1-deoxy-D-ribulose 5-phosphate + H+ → C'-(3-Indolyl)-glycerol 3-phosphate + CO2 + H2O  (cytosol)
   Genes: WP_066384487.1

12. Tryptophan synthase (indoleglycerol phosphate) (TRPS1), EC 4.2.1.20
   C'-(3-Indolyl)-glycerol 3-phosphate + L-Serine → Glyceraldehyde 3-phosphate + H2O + L-Tryptophan  (cytosol)
   Genes: WP_066384481.1 and WP_066400662.1

13. Tryptophan synthase (indoleglycerol phosphate) (TRPS3), EC 4.2.1.20
   C'-(3-Indolyl)-glycerol 3-phosphate → Glyceraldehyde 3-phosphate + Indole  (cytosol)
   Genes: WP_066400662.1

14. Tryptophan synthase (indole) (TRPS2), EC 4.2.1.20
   Indole + L-Serine → H2O + L-Tryptophan  (cytosol)
   Genes: WP_066384481.1

15. Phenylalanine transaminase (PHETA1), EC 2.6.1.9
   2-Oxoglutarate + L-Phenylalanine ⇌ L-Glutamate + Phenylpyruvate  (cytosol)
   Genes: WP_066383579.1 or WP_066385024.1 or WP_066387287.1 or WP_066389435.1 or WP_066390803.1 or WP_066396604.1 or WP_066398840.1 or WP_066400616.1

16. Tyrosine transaminase (TYRTA), EC 2.6.1.1, 2.6.1.5, 2.6.1.57
   2-Oxoglutarate + L-Tyrosine ⇌ 3-(4-Hydroxyphenyl)pyruvate + L-Glutamate  (cytosol)
   Genes: WP_066385024.1 or WP_066387287.1 or WP_066389435.1 or WP_066396604.1 or WP_066398840.1 or WP_066400616.1

17. Indolepyruvate ferredoxin oxidoreductase (hydroxyphenylpyvurate) (IOR3b)
   3-(4-Hydroxyphenyl)pyruvate + CoA + Ferredoxin (oxidized form 4:2) ⇌ CO2 + H+ + 4 Hydroxyphenylacetyl CoA C29H42N7O18P3S + Ferredoxin (reduced form 4:2)  (cytosol)

18. Chorismate mutase (CHORM), EC 5.4.99.5
   Chorismate → Prephenate  (cytosol)
   Genes: WP_066385027.1 or WP_066385913.1 or WP_066386103.1

19. Prephenate dehydrogenase (PPND), EC 1.3.1.12
   NAD+ + Prephenate → 3-(4-Hydroxyphenyl)pyruvate + CO2 + NADH  (cytosol)
   Genes: WP_066385022.1

20. Prephenate dehydratase (PPNDH), EC 4.2.1.91
   H+ + Prephenate → CO2 + H2O + Phenylpyruvate  (cytosol)
   Genes: WP_066385907.1